Ligand: TMPRSS6
Organism: Bos taurus

Receptors in cell-cell communication lists:
- HJV: listed by ConnectomeDB2025; inferred from the human pair; PMID 18976966